Organism: Callithrix jacchus

Ligands in cell-cell communication lists:
EPHA1: listed by ConnectomeDB2025; inferred from the human pair; PMID 22568954
EPHA10: listed by ConnectomeDB2025; inferred from the human pair; PMID 15777695
EPHA2: listed by ConnectomeDB2025; inferred from the human pair; PMID 15777695, 22568954
EPHA3: listed by ConnectomeDB2025; inferred from the human pair; PMID 22568954
EPHA4: listed by ConnectomeDB2025; inferred from the human pair; PMID 22568954
EPHA5: listed by ConnectomeDB2025; inferred from the human pair; PMID 22568954
EPHA6: listed by ConnectomeDB2025; inferred from the human pair; PMID 22568954
EPHA7: listed by ConnectomeDB2025; inferred from the human pair; PMID 22568954
EPHA8: listed by ConnectomeDB2025; inferred from the human pair; PMID 22568954
EPHB2: listed by ConnectomeDB2025; inferred from the human pair; PMID 22568954

Receptor: EFNA3